Organism: Rickettsia amblyommatis str. Ac/Pa. Proteins placed by automatic annotation (unreviewed entries).

Sub-pathway: isocitrate from oxaloacetate
Step 1 of 2: citrate synthase (unknown stereospecificity) (EC 2.3.3.16); citrate (Si)-synthase (EC 2.3.3.1). Genes: gltA (APHACPA_0264, A0A0F3MZY9)
  oxaloacetate + acetyl-CoA + H2O = citrate + CoA + H(+) [RHEA:16845]
Step 2 of 2: aconitate hydratase (EC 4.2.1.3); 2-methylisocitrate dehydratase (EC 4.2.1.99). Genes: acnA (APHACPA_0173, A0A0F3N0I6)
  citrate = D-threo-isocitrate [RHEA:10336]
  (2S,3R)-3-hydroxybutane-1,2,3-tricarboxylate = 2-methyl-cis-aconitate + H2O [RHEA:17941]

Sub-pathway: succinate from succinyl-CoA (ligase route)
Step 1 of 1: succinate--CoA ligase (ADP-forming) (EC 6.2.1.5); succinate--CoA ligase (GDP-forming) (EC 6.2.1.4). Genes: scsA (APHACPA_1111, A0A0F3N2Y6)
  succinate + ATP + CoA = succinyl-CoA + ADP + phosphate [RHEA:17661]
  GTP + succinate + CoA = succinyl-CoA + GDP + phosphate [RHEA:22120]
Step 1 of 1: succinate--CoA ligase (ADP-forming) (EC 6.2.1.5); succinate--CoA ligase (GDP-forming) (EC 6.2.1.4); malate--CoA ligase (EC 6.2.1.9). Genes: sucC (APHACPA_1112, A0A0F3N356)
  succinate + ATP + CoA = succinyl-CoA + ADP + phosphate [RHEA:17661]
  GTP + succinate + CoA = succinyl-CoA + GDP + phosphate [RHEA:22120]
  (S)-malate + ATP + CoA = (S)-malyl-CoA + ADP + phosphate [RHEA:26193]

Sub-pathway: fumarate from succinate (eukaryal route)
Step 1 of 1: succinate dehydrogenase (EC 1.3.5.1). Genes: sdhA (APHACPA_0562, A0A0F3N0P8), APHACPA_0454 (A0A0F3N181)
  a quinone + succinate = fumarate + a quinol [RHEA:40523]

Sub-pathway: (S)-malate from fumarate
Step 1 of 1: fumarate hydratase (EC 4.2.1.2). Genes: fumC (APHACPA_1778, A0A0F3N3Z6)
  (S)-malate = fumarate + H2O [RHEA:12460]

Not placed at a step:
Other members. Genes: sdhC (APHACPA_0560, A0A0F3N0S6), sdhD (APHACPA_0561, A0A0F3N1J9)

Pathway: tricarboxylic acid cycle (carbohydrate metabolism) in Rickettsia amblyommatis str. Ac/Pa.
